Organism: Halolactibacillus alkaliphilus. Proteins placed by automatic annotation (unreviewed entries).

Sub-pathway: D-ribose 5-phosphate from beta-D-ribopyranose
Step 2 of 2: ribokinase (EC 2.7.1.15). Genes: rbsK (HAL01_19240, A0A511X3D0)
  D-ribose + ATP = D-ribose 5-phosphate + ADP + H(+) [RHEA:13697]

Pathway: D-ribose degradation (carbohydrate metabolism) in Halolactibacillus alkaliphilus.
